Chromatin organisation > post-translational histone modification > histone lysine methylation > JmjC group histone demethylase activities > histone demethylase (PKDM7)
Sorghum bicolor, MapMan bin assignment (PLAZA 5.0)

Identifier: 12.3.3.8.4
Parent bin: Chromatin organisation > post-translational histone modification > histone lysine methylation > JmjC group histone demethylase activities

Genes assigned to this bin (4):
- LOC110431008 (lysine-specific demethylase JMJ703-like)
- LOC8054516 (lysine-specific demethylase JMJ18)
- LOC8056417 (lysine-specific demethylase JMJ703)
- Sobic.009G090500
